Mycobacteroides abscessus subsp. abscessus 57626

Carbohydrate-active enzymes of this genome, by CAZy family (locus or protein name [GenBank protein]).
Taxonomy ID: 1185650
Lineage: cellular organisms; Bacteria; Bacillati; Actinomycetota; Actinomycetes; Mycobacteriales; Mycobacteriaceae; Mycobacteroides; Mycobacteroides abscessus
Glycoside Hydrolases (GH) in 30 proteins; GlycosylTransferases (GT) in 48 proteins; Carbohydrate Esterases (CE) in 17 proteins; Carbohydrate-Binding Modules (CBM) in 5 proteins

GH1
  Isolate57626_32300 [BEL61798.1]
GH3
  Isolate57626_45240 [BEL63092.1]
GH6
  Isolate57626_48490 [BEL63417.1]
GH13
  Isolate57626_14710 [BEL60039.1]
  Isolate57626_15690 [BEL60137.1]
GH15
  Isolate57626_16470 [BEL60215.1]
  Isolate57626_05640 (OtsB) [BEL59132.1]
GH16
  Isolate57626_48100 [BEL63378.1]
  Isolate57626_18470 [BEL60415.1]
GH19
  Isolate57626_18130 [BEL60381.1]
GH27
  Isolate57626_43730 [BEL62941.1]
GH38
  Isolate57626_42920 (fragment) [BEL62860.1]
GH57
  Isolate57626_34060 [BEL61974.1]
GH63
  Isolate57626_49930 [BEL63561.1]
GH76
  Isolate57626_43230 [BEL62891.1]
GH183
  Isolate57626_34980 [BEL62066.1]
  Isolate57626_03270 [BEL58895.1]
GH184
  Isolate57626_03580 [BEL58926.1]
GHnc
  Isolate57626_48530 [BEL63421.1]
  Isolate57626_13700 [BEL59938.1]
  Isolate57626_08620 [BEL59430.1]
  Isolate57626_48720 [BEL63440.1]
  Isolate57626_11650 [BEL59733.1]
  Isolate57626_50760 [BEL63644.1]
  Isolate57626_15140 [BEL60082.1]
  Isolate57626_16010 [BEL60169.1]
  Isolate57626_50710 [BEL63639.1]
  Isolate57626_41400 [BEL62708.1]
GT1
  Isolate57626_41660 [BEL62734.1]
  Isolate57626_41750 (fragment) [BEL62743.1]
  Isolate57626_47640 [BEL63332.1]
  Isolate57626_41740 (fragment) [BEL62742.1]
  Isolate57626_31000 [BEL61668.1]
  Isolate57626_41690 [BEL62737.1]
  Isolate57626_47650 [BEL63333.1]
  Isolate57626_47540 (fragment) [BEL63322.1]
  Isolate57626_47530 (fragment) [BEL63321.1]
GT2
  Isolate57626_09220 [BEL59490.1]
  Isolate57626_01780 [BEL58746.1]
  Isolate57626_02090 [BEL58777.1]
  Isolate57626_17820 (fragment) [BEL60350.1]
  Isolate57626_04920 [BEL59060.1]
  Isolate57626_38890 (MftF) [BEL62457.1]
  Isolate57626_22220 [BEL60790.1]
  Isolate57626_36560 [BEL62224.1]
GT4
  Isolate57626_45480 [BEL63116.1]
  Isolate57626_13530 (GlgA) [BEL59921.1]
  Isolate57626_10170 [BEL59585.1]
  Isolate57626_29320 [BEL61500.1]
  Isolate57626_10120 [BEL59580.1]
  Isolate57626_10160 [BEL59584.1]
  Isolate57626_19840 [BEL60552.1]
  Isolate57626_21970 [BEL60765.1]
  Isolate57626_34070 [BEL61975.1]
  Isolate57626_41180 (MshA) [BEL62686.1]
  Isolate57626_39910 [BEL62559.1]
GT20
  Isolate57626_42080 [BEL62776.1]
GT28
  Isolate57626_20160 (MurG) [BEL60584.1]
GT35
  Isolate57626_14720 (GlgP) [BEL60040.1]
  Isolate57626_18600 [BEL60428.1]
GT39
  Isolate57626_11240 [BEL59692.1]
GT51
  Isolate57626_03910 (Pona2) [BEL58959.1]
  Isolate57626_49730 [BEL63541.1]
GT53
  Isolate57626_01930 [BEL58761.1]
  Isolate57626_01960 [BEL58764.1]
  Isolate57626_01920 [BEL58760.1]
GT81
  Isolate57626_13480 [BEL59916.1]
GT85
  Isolate57626_01970 [BEL58765.1]
GT87
  Isolate57626_13050 [BEL59873.1]
  Isolate57626_00970 [BEL58665.1]
  Isolate57626_02630 [BEL58831.1]
  Isolate57626_19930 (fragment) [BEL60561.1]
GT89
  Isolate57626_01810 (ZomB) [BEL58749.1]
GT119
  Isolate57626_00360 [BEL58604.1]
  Isolate57626_20150 (FtsW) [BEL60583.1]
GTnc
  Isolate57626_17800 [BEL60348.1]
CE1
  Isolate57626_01840 (fragment) [BEL58752.1]
  Isolate57626_01830 [BEL58751.1]
  Isolate57626_01820 [BEL58750.1]
  Isolate57626_15830 [BEL60151.1]
CE4
  Isolate57626_12420 [BEL59810.1]
  Isolate57626_04460 [BEL59014.1]
  Isolate57626_29720 (PuuE) [BEL61540.1]
CE5
  Isolate57626_38230 [BEL62391.1]
  Isolate57626_44720 [BEL63040.1]
  Isolate57626_38260 [BEL62394.1]
  Isolate57626_38250 [BEL62393.1]
  Isolate57626_38680 [BEL62436.1]
  Isolate57626_33100 [BEL61878.1]
CE9
  Isolate57626_03440 (NagA) [BEL58912.1]
CE14
  Isolate57626_40760 (Mca_2) [BEL62644.1]
  Isolate57626_13170 (MshB) [BEL59885.1]
  Isolate57626_12060 (Mca_1) [BEL59774.1]
CBM2
  Isolate57626_25770 [BEL61145.1]
CBM48+GH13
  Isolate57626_14700 (GlgB) [BEL60038.1]
  Isolate57626_27240 (GlgX) [BEL61292.1]
CBM50
  Isolate57626_23960 [BEL60964.1]
CBM50+CBM50+CBM50
  Isolate57626_48770 [BEL63445.1]